Organism: Cenchrus purpureus
Source: MapMan bin assignment (PLAZA 5.0)

Nicotinamidase (11):
GWHGAORA022187, GWHGAORA000842, GWHGAORA000590, GWHGAORA000603, GWHGAORA062384, GWHGAORA024348, GWHGAORA024318, GWHGAORA000592, GWHGAORA000591, GWHGAORA059731, GWHGAORA059750

Nicotinate phosphoribosyltransferase (4):
GWHGAORA020498, GWHGAORA023011, GWHGAORA050110, GWHGAORA061664

MapMan bin: Coenzyme metabolism > NAD/NADP biosynthesis > Preiss-Handler salvage pathway
Identifier: 7.9.2
Parent bin: Coenzyme metabolism > NAD/NADP biosynthesis
Child terms with annotated genes: Coenzyme metabolism > NAD/NADP biosynthesis > Preiss-Handler salvage pathway > nicotinamidase (NIC) (11); Coenzyme metabolism > NAD/NADP biosynthesis > Preiss-Handler salvage pathway > nicotinate phosphoribosyltransferase (NAPRT) (4)
